MapMan bin: Cell cycle organisation > organellar DNA replication > RNA primer removal
Species: Pisum sativum
Database: MapMan bin assignment (PLAZA 5.0)
Identifier: 13.5.6
Parent bin: Cell cycle organisation > organellar DNA replication
Child terms with annotated genes: Cell cycle organisation > organellar DNA replication > RNA primer removal > plastidial RNA exonuclease (1); Cell cycle organisation > organellar DNA replication > RNA primer removal > mitochondrial RNA exonuclease (1)

Cell cycle organisation > organellar DNA replication > RNA primer removal > plastidial RNA exonuclease (1):
- Psat1g098600

Cell cycle organisation > organellar DNA replication > RNA primer removal > mitochondrial RNA exonuclease (1):
- Psat7g121280
